A KEGG organism pathway
Organism: Dellaglioa kimchii (Prokaryotes > Bacteria > Bacilli > Dellaglioa)
Derived from the reference map by orthology, which does not show that the pathway is active here.
Only part of this genome's gene assignments is listed here.

[Reactions]
- Anthraniloyl-CoA => 2-Methylquinolin-4-ol. Anthraniloyl-CoA + 2 Malonyl-CoA <=> 2-Methylquinolin-4-ol + 3 CO2 + 3 CoA (R12049, EC 2.3.1.-). Catalysed by acyl carrier protein: acpP (ACE83Q_02730).

The pathway described above: Biosynthesis of various antibiotics - Dellaglioa kimchii
KEGG pathway dki00998
Class: Metabolism > Biosynthesis of other secondary metabolites
